Organism: Rothia nasimurium. Proteins placed by automatic annotation (unreviewed entries).

Other members. Genes: A7979_06750 (A0A1Y1RLV4)

Pathway: protein glycosylation (protein modification) in Rothia nasimurium.
